Organism: Manihot esculenta
Source: CassavaCyc enzyme list, placed on PMN pathways by enzyme name (computationally predicted pathway/genome database)

Reactions in order:
1. UDP-α-D-glucose + cellulose => cellulose + UDP (EC 2.4.1.12)
   enzyme: cellulose synthase, encoded by Manes.02G181100, Manes.10G142600, Manes.05G113400, Manes.03G016500, Manes.16G042100, Manes.12G035500, Manes.03G090316, Manes.03G090332, Manes.16G120400, Manes.03G142150, Manes.03G142200, Manes.03G142400, Manes.03G142500, Manes.12G146600, Manes.12G148100, Manes.06G030900, Manes.06G031000, Manes.03G167800, Manes.03G167900, Manes.13G038000, Manes.13G069350, Manes.09G023700, Manes.14G143300, Manes.02G007166, Manes.02G007232, Manes.02G007300, Manes.02G007400, Manes.02G007500

Genes (28): Manes.02G181100, Manes.10G142600, Manes.05G113400, Manes.03G016500, Manes.16G042100, Manes.12G035500, Manes.03G090316, Manes.03G090332, Manes.16G120400, Manes.03G142150, Manes.03G142200, Manes.03G142400, Manes.03G142500, Manes.12G146600, Manes.12G148100, Manes.06G030900, Manes.06G031000, Manes.03G167800, Manes.03G167900, Manes.13G038000, Manes.13G069350, Manes.09G023700, Manes.14G143300, Manes.02G007166, Manes.02G007232, Manes.02G007300, Manes.02G007400, Manes.02G007500

The pathway described above is: cellulose biosynthesis

Identifier: PWY-1001
Pathway class: Primary Cell Wall; Polysaccharide Biosynthesis; Secondary Cell Wall
Evidence in the reference record: experimental

Summary (from the reference record of this pathway):
Cellulose is present universally in the cell walls of plants. It accounts for about 20% (by weight) of the primary cell walls and about 50% of the secondary cell walls. The primary structure of cellulose is a linear array of D-glucose joined by beta (1,4) glycosyl linkage. The biosynthesis of cellulose is catalyzed by the cellulose synthase enzyme complex which is visualized as rosettes located in the plasma membrane. It is proposed that each rosette is composed of six subunits, and each rosette subunit in turn is composed of 6 cellulose synthases. Each individual cellulose synthase catalyzes the formation of one glucan chain which then associates with neighbor chains of the same rosette to form cellulose microfibrils [PMID 12514238]. In Arabidopsis, at least six cellulose synthase genes were shown to be required in cellulose synthesis. CesA1, CesA3, and CesA6 are involved in cellulose biosynthesis in the primary walls. CesA4, CesA7, and CesA8 are involved in cellulose synthesis in the secondary walls. Mutant and mutant complementation analysis indicate that these isoforms of cellulose synthase are not functionally redundant. UDP-glucose channeled from sucrose degradation is the substrate for cellulose synthesis. It was hypothesized that cellulose synthesis needs a primer. Recent work in cotton has shown that sitosterol-beta-glucose can serve as a primer. UDP-glucose can be used to form sterol cellodextrins from sitosterol-beta-glucose, presumably catalyzed by a cellulose synthase [PMID 11778054]. In addition to cellulose synthase, endo-1,4-beta-glucanase is also required in cellulose biosynthesis. It is possibly involved in trimming off defective glucans from the growing microfibrils, or cleaving off the sitosterol-beta-glucose primer from the growing glucan chains [PMID 11351091].
